Citrate cycle (TCA cycle) in unclassified Ruminococcus (metagenomic species pangenome msp_2211)
Subsystem of Gut microbiome atlas model msp_2211, a genome-scale metabolic model of unclassified Ruminococcus (metagenomic species pangenome msp_2211). It holds 7 reactions.
The model file names no subsystems; reactions are grouped by the subsystem or pathway that their identifiers have in BiGG, VMH, KEGG or MetaCyc, so a group may be only a fragment of its pathway.

1. Oxalosuccinate:NADP+ oxidoreductase (decarboxylating) (rxn00199), EC 1.1.1.42
   H+ + Oxalosuccinate => CO2 + 2-Oxoglutarate  (cytosol)

2. 2-oxoglutarate:ferredoxin oxidoreductase (decarboxylating) (rxn14048), EC 1.2.7.3
   CoA + 2-Oxoglutarate + 2 Oxidizedferredoxin => CO2 + 2 H+ + Succinyl-CoA + 2 Reducedferredoxin  (cytosol)

3. Pyruvate:carbon-dioxide ligase (ADP-forming) (rxn00250), EC 6.4.1.1
   ATP + Pyruvate + H2CO3 <=> ADP + Phosphate + Oxaloacetate + H+  (cytosol)

4. Citrate oxaloacetate-lyase ((pro-3S)-CH2COO- -> acetyl-CoA) (rxn00256), EC 2.3.3.1, 2.3.3.3, 4.1.3.7
   H2O + Acetyl-CoA + Oxaloacetate => CoA + H+ + Citrate  (cytosol)

5. (S)-Malate hydro-lyase (rxn00799), EC 4.2.1.2
   L-Malate <=> H2O + Fumarate  (cytosol)

6. Succinate:ubiquinone oxidoreductase (rxn06109), EC 1.3.5.1
   Succinate + Q <=> Fumarate + QH2  (cytosol)

7. Isocitrate:NADP+ oxidoreductase (decarboxylating) (rxn01387), EC 1.1.1.42
   NADPH + H+ + Oxalosuccinate => NADP + Isocitrate  (cytosol)